Organism: Ostreococcus lucimarinus

Inferred computationally, by protein orthology, from the curated rice pathway; names of forms and residue numbers follow that pathway's proteins.

Steps:

(1) umbelliferone+dimethylallyl-PP->demethylsuberosin+diphosphate
Equation: umbelliferone + DMAPP -> demethylsuberosin + PPi
Compartment: cytosol
Catalyst: Prenyltransferase, prenyltransferase activity (EC 2.5.1)
Where:
  DMAPP = prenyl diphosphate
  Prenyltransferase = any of OSTLU_43450, OSTLU_6184

Participating genes (2): OSTLU_43450, OSTLU_6184

Pathway: Linear furanocoumarin biosynthesis
Plant Reactome R-OLU-1119353; GO: coumarin biosynthetic process (GO:0009805)

Part of: Secondary metabolism